Pathway: C5-Branched dibasic acid metabolism - Malaciobacter pacificus
KEGG pathway apai00660
Organism: Malaciobacter pacificus (Prokaryotes > Bacteria > Campylobacterota > Malaciobacter)
Derived from the reference map by orthology, which does not show that the pathway is active here.
Class: Metabolism > Carbohydrate metabolism

Isoleucine biosynthesis, pyruvate => 2-oxobutanoate (module M00535, partly present)
1) Pyruvate => (R)-2-Methylmalate. Reaction R07399. No gene is listed for this step.
2) (R)-2-Methylmalate <=> 2-Methylmaleate. (R)-2-Methylmalate <=> 2-Methylmaleate + H2O (R03896, EC 4.2.1.35). Catalysed by 3-isopropylmalate/(R)-2-methylmalate dehydratase large subunit: leuC (APAC_0194); 3-isopropylmalate/(R)-2-methylmalate dehydratase small subunit: leuD (APAC_1092).
3) 2-Methylmaleate <=> D-erythro-3-Methylmalate. 2-Methylmaleate + H2O <=> D-erythro-3-Methylmalate (R03898, EC 4.2.1.35). Catalysed by 3-isopropylmalate/(R)-2-methylmalate dehydratase large subunit: leuC; 3-isopropylmalate/(R)-2-methylmalate dehydratase small subunit: leuD.
4) D-erythro-3-Methylmalate <=> 2-Oxobutanoate. 2-Oxobutanoate + CO2 + NADH + H+ <=> D-erythro-3-Methylmalate + NAD+ (R00994, EC 1.1.1.85). Catalysed by 3-isopropylmalate dehydrogenase: leuB (APAC_1093).

Further reactions
Pyruvate => (S)-2-Acetolactate. (S)-2-Acetolactate + CO2 <=> 2 Pyruvate (R00226, EC 2.2.1.6). Catalysed by acetolactate synthase I/II/III large subunit: ilvI (APAC_1452), als (APAC_2570); acetolactate synthase I/III small subunit: ilvH (APAC_1451).
L-threo-3-Methylaspartate <=> L-Glutamate (R00262, EC 5.4.99.1). Catalysed by methylaspartate mutase sigma subunit: gmuS (APAC_1388); methylaspartate mutase epsilon subunit: gmuE (APAC_1387).
L-erythro-3-Methylmalyl-CoA <=> 2-Methylfumaryl-CoA. L-erythro-3-Methylmalyl-CoA <=> 2-Methylfumaryl-CoA + H2O (R05076, EC 4.2.1.148). Catalysed by 2-methylfumaryl-CoA hydratase: APAC_2032.
